Organism: Miscanthus sinensis
Source: MapMan bin assignment (PLAZA 5.0)

Genes assigned to this bin (3):
- Misin07G260800
- Misin13G161200
- Misin11G194400

MapMan bin: Nutrient uptake > sulfur assimilation > sulfite detoxification > sulfite oxidase
Identifier: 25.2.2.1
Parent bin: Nutrient uptake > sulfur assimilation > sulfite detoxification
